Ubiquinone biosynthesis in Paracoccus liaowanqingii

Class: Cofactor biosynthesis. Proteins placed by automatic annotation (unreviewed entries).

Member: 4-hydroxybenzoate polyprenyltransferase (EC 2.5.1.39). Genes: ubiA (E4L95_21035, A0A4Z1CD52)
  all-trans-octaprenyl diphosphate + 4-hydroxybenzoate = 4-hydroxy-3-(all-trans-octaprenyl)benzoate + diphosphate [RHEA:27782]
Member: 2-methoxy-6-polyprenyl-1,4-benzoquinol methylase (EC 2.1.1.201); demethylmenaquinone methyltransferase (EC 2.1.1.163). Genes: ubiE (E4L95_06685, A0A4P7HNX0)
  a 2-methoxy-6-(all-trans-polyprenyl)benzene-1,4-diol + S-adenosyl-L-methionine = a 5-methoxy-2-methyl-3-(all-trans-polyprenyl)benzene-1,4-diol + S-adenosyl-L-homocysteine + H(+) [RHEA:28286]
  a 2-demethylmenaquinol + S-adenosyl-L-methionine = a menaquinol + S-adenosyl-L-homocysteine + H(+) [RHEA:42640]
Member: 3-demethylubiquinol 3-O-methyltransferase (EC 2.1.1.64); 2-polyprenyl-6-hydroxyphenol methylase (EC 2.1.1.222). Genes: ubiG (E4L95_07255, A0A4Z1BXG3)
  a 3-demethylubiquinol + S-adenosyl-L-methionine = a ubiquinol + S-adenosyl-L-homocysteine + H(+) [RHEA:44380]
  a 3-(all-trans-polyprenyl)benzene-1,2-diol + S-adenosyl-L-methionine = a 2-methoxy-6-(all-trans-polyprenyl)phenol + S-adenosyl-L-homocysteine + H(+) [RHEA:31411]
Other members. Genes: E4L95_19695 (A0A4Z1BYN6), ubiB (E4L95_06680, A0A4Z1C5D6), E4L95_01490 (A0A4Z1CSF2)
